MDH2
Organism: Homo sapiens
Evidence: text mining, prediction, high-throughput screens or automatic expansion of pathway diagrams; not curated as such by hand
Identifier: P40926
Protein name: Malate dehydrogenase, mitochondrial

Text-mined or predicted regulation:
1. Transcription factors without a cited paper, each regulates transcription of MDH2: BRCA1, ELF1, ETS1, GABPA [ENCODE-proximal]; CEBPA, CTCF, E2F1, EGR1, FOS, FOXA1, GATA3, HNF4A, STAT1, TFAP2C, ZNF263 [PAZAR, DoRothEA confidence D]; ELK1 [JASPAR, ReMap, DoRothEA confidence C]; SMAD5 [ReMap, DoRothEA confidence D]; ZBTB33 [ENCODE-proximal, HOCOMOCO, JASPAR, ReMap, DoRothEA confidence C]